Type VI secretion system in Pseudomonas putida KT2440

Genome GCF_000007565.2 (Gammaproteobacteria); 18 of 25 orthologous groups present.

- TssA, Type VI secretion system cap component TssA/VasJ/EvfE, contains ImpA_N domain (COG3515): PP_RS13690 (WP_010953546.1, 487 aa), PP_RS15990 (WP_010953986.1, 361 aa), PP_RS21145 (WP_010954864.1, 488 aa)
- TssB, Type VI secretion system sheath component TssB/VipA/Hcp2 (COG3516): PP_RS13680 (WP_010953544.1, 167 aa), PP_RS16055 (WP_049586301.1, 179 aa), PP_RS21155 (WP_010954866.1, 167 aa)
- TssC, Type VI secretion system sheath component TssC/VipB (COG3517): PP_RS13675 (WP_010953543.1, 496 aa), PP_RS16050 (WP_003248356.1, 500 aa)
- TssD, Type VI secretion system tube protein TssD/Hcp (COG3157): PP_RS03505 (WP_079732571.1, 86 aa), PP_RS13635 (WP_010953535.1, 171 aa), PP_RS15995 (WP_049586088.1, 172 aa), PP_RS21195 (WP_010954872.1, 171 aa), PP_RS25510 (WP_049587457.1, 162 aa), PP_RS27295 (WP_010955754.1, 162 aa)
- TssE, Type VI secretion system baseplate component TssE (COG3518): PP_RS13670 (WP_010953542.1, 136 aa), PP_RS16045 (WP_003248355.1, 160 aa), PP_RS21165 (WP_010954867.1, 136 aa)
- TssF, Type VI secretion system baseplate component TssF/VasA (COG3519): PP_RS13665 (WP_010953541.1, 588 aa), PP_RS16040 (WP_010953993.1, 606 aa), PP_RS21170 (WP_010954868.1, 588 aa)
- TssG, Type VI secretion system baseplate component TssG (COG3520): PP_RS13660 (WP_010953540.1, 338 aa), PP_RS16035 (WP_003248350.1, 356 aa), PP_RS21175 (WP_010954869.1, 338 aa)
- TssI, Type VI secretion system spike component VgrG/TssI (COG3501): PP_RS13630 (WP_010953534.1, 722 aa), PP_RS16145 (WP_010953999.1, 618 aa), PP_RS17635 (WP_010954258.1, 725 aa), PP_RS21040 (WP_010954844.1, 771 aa)
- TssJ, Type VI secretion system outer membrane lipoprotein TssJ/VasD/EvfM/SciN (COG3521): PP_RS13650 (WP_010953538.1, 265 aa), PP_RS16025 (WP_004576638.1, 240 aa), PP_RS21180 (WP_010954870.1, 265 aa)
- TssK, Type VI secretion system baseplate component TssK/ImpJ/VasE (COG3522): PP_RS13645 (WP_010953537.1, 445 aa), PP_RS16020 (WP_010953991.1, 447 aa), PP_RS21185 (WP_003251351.1, 445 aa)
- TssL, Type VI secretion system membrane component TssL/VasF/DotU (COG3455): PP_RS13640 (WP_010953536.1, 289 aa), PP_RS16015 (WP_010953990.1, 238 aa), PP_RS17630 (WP_010954257.1, 282 aa), PP_RS21190 (WP_051122586.1, 291 aa)
- TssM, Type VI secretion system membrane component TssM/ImcF/VasK (COG3523): PP_RS13695 (WP_010953547.1, 1206 aa), PP_RS16000 (WP_010953988.1, 831 aa), PP_RS16010 (WP_010953989.1, 1267 aa), PP_RS21140 (WP_010954863.1, 1208 aa)
- Fha1, Type VI secretion system component, contains N-terminal FHA domain (COG3456): PP_RS13655 (WP_010953539.1, 189 aa)
- PAAR, Type VI secretion system tip component, contains N-terminal Pro-Ala-Ala-Arg (PAAR) domain (COG4104): PP_RS03460 (WP_010951904.1, 466 aa), PP_RS13610 (WP_003250871.1, 85 aa), PP_RS16160 (WP_010954001.1, 1385 aa), PP_RS21020 (WP_049588262.1, 85 aa), PP_RS21210 (WP_010954874.1, 1530 aa)
- TagF, Type VI secretion system regulator TagF/ImpM/SciT (COG3913): PP_RS16005 (WP_049586086.1, 302 aa)
- TagO, Type VI secretion system-associated protein TagO/VasI/EvfG (COG6040): PP_RS13685 (WP_172835029.1, 216 aa), PP_RS21150 (WP_010954865.1, 210 aa)
- Tsi6, T6SS-secreted immunity protein Tse6 of the Tse6-Tsi6 toxin-antitoxin module, (COG6042): PP_RS16120 (WP_010953996.1, 98 aa)
- Tsi6, T6SS-secreted toxin Tsi6 of the Tse6-Tsi6 toxin-antitoxin module (COG6043): PP_RS16125 (WP_232014156.1, 358 aa), PP_RS28585 (WP_003248382.1, 65 aa)
Not found in this genome: TssN (COG6047), TssO (COG6048), TagJ (COG4455), Tai4 (COG6045), TsiV (COG6046), Tae4 (COG6044), VasL (COG6041)
